Pentose phosphate pathway in Lacunisphaera limnophila

Class: Carbohydrate degradation. Proteins placed by automatic annotation (unreviewed entries).

Sub-pathway: D-glyceraldehyde 3-phosphate and beta-D-fructose 6-phosphate from D-ribose 5-phosphate and D-xylulose 5-phosphate (non-oxidative stage)
Step 2 of 3: transaldolase (EC 2.2.1.2). Genes: tal (Verru16b_00857, A0A1D8ASF3)
  D-sedoheptulose 7-phosphate + D-glyceraldehyde 3-phosphate = D-erythrose 4-phosphate + beta-D-fructose 6-phosphate [RHEA:17053]

Sub-pathway: D-ribulose 5-phosphate from D-glucose 6-phosphate (oxidative stage)
Step 1 of 3: glucose-6-phosphate dehydrogenase (NADP(+)) (EC 1.1.1.49); glucose-6-phosphate dehydrogenase [NAD(P)(+)] (EC 1.1.1.363). Genes: zwf (Verru16b_03300, A0A1D8AZ81)
  D-glucose 6-phosphate + NADP(+) = 6-phospho-D-glucono-1,5-lactone + NADPH + H(+) [RHEA:15841]
Step 3 of 3: phosphogluconate dehydrogenase (NADP(+)-dependent, decarboxylating) (EC 1.1.1.44). Genes: gndA (Verru16b_01146, A0A1D8AT50)
  6-phospho-D-gluconate + NADP(+) = D-ribulose 5-phosphate + CO2 + NADPH [RHEA:10116]
